Organism: Streptomyces natalensis ATCC 27448. Proteins placed by automatic annotation (unreviewed entries).

Sub-pathway: L-histidine from 5-phospho-alpha-D-ribose 1-diphosphate
Step 1 of 9: ATP phosphoribosyltransferase (EC 2.4.2.17). Genes: hisG (SNA_13575, A0A0D7CMR3)
  1-(5-phospho-beta-D-ribosyl)-ATP + diphosphate = 5-phospho-alpha-D-ribose 1-diphosphate + ATP [RHEA:18473]
Step 2 of 9: phosphoribosyl-ATP diphosphatase (EC 3.6.1.31). Genes: hisE (SNA_13570, A0A0D7CMU7)
  1-(5-phospho-beta-D-ribosyl)-ATP + H2O = 1-(5-phospho-beta-D-ribosyl)-5'-AMP + diphosphate + H(+) [RHEA:22828]
Step 3 of 9: phosphoribosyl-AMP cyclohydrolase (EC 3.5.4.19); phosphoribosyl-ATP diphosphatase (EC 3.6.1.31). Genes: hisI (SNA_09730, A0A0D7CQ07)
  1-(5-phospho-beta-D-ribosyl)-5'-AMP + H2O = 1-(5-phospho-beta-D-ribosyl)-5-[(5-phospho-beta-D-ribosylamino)methylideneamino]imidazole-4-carboxamide [RHEA:20049]
  1-(5-phospho-beta-D-ribosyl)-ATP + H2O = 1-(5-phospho-beta-D-ribosyl)-5'-AMP + diphosphate + H(+) [RHEA:22828]
Step 4 of 9: 1-(5-phosphoribosyl)-5-[(5-phosphoribosylamino)methylideneamino]imidazole-4-carboxamide isomerase (EC 5.3.1.16); phosphoribosylanthranilate isomerase (EC 5.3.1.24). Genes: priA (SNA_09685, A0A0D7CQZ9)
  1-(5-phospho-beta-D-ribosyl)-5-[(5-phospho-beta-D-ribosylamino)methylideneamino]imidazole-4-carboxamide = 5-[(5-phospho-1-deoxy-D-ribulos-1-ylimino)methylamino]-1-(5-phospho-beta-D-ribosyl)imidazole-4-carboxamide [RHEA:15469]
  N-(5-phospho-beta-D-ribosyl)anthranilate = 1-(2-carboxyphenylamino)-1-deoxy-D-ribulose 5-phosphate [RHEA:21540]
Step 5 of 9: imidazole glycerol-phosphate synthase (EC 4.3.2.10). Genes: hisF (SNA_09695, A0A0D7CSA7)
  5-[(5-phospho-1-deoxy-D-ribulos-1-ylimino)methylamino]-1-(5-phospho-beta-D-ribosyl)imidazole-4-carboxamide + L-glutamine = D-erythro-1-(imidazol-4-yl)glycerol 3-phosphate + 5-amino-1-(5-phospho-beta-D-ribosyl)imidazole-4-carboxamide + L-glutamate + H(+) [RHEA:24793]
Step 5 of 9: imidazole glycerol-phosphate synthase (EC 4.3.2.10); glutaminase (EC 3.5.1.2). Genes: hisH (SNA_09680, A0A0D7CPW7)
  5-[(5-phospho-1-deoxy-D-ribulos-1-ylimino)methylamino]-1-(5-phospho-beta-D-ribosyl)imidazole-4-carboxamide + L-glutamine = D-erythro-1-(imidazol-4-yl)glycerol 3-phosphate + 5-amino-1-(5-phospho-beta-D-ribosyl)imidazole-4-carboxamide + L-glutamate + H(+) [RHEA:24793]
  L-glutamine + H2O = L-glutamate + NH4(+) [RHEA:15889]
Step 6 of 9: imidazoleglycerol-phosphate dehydratase (EC 4.2.1.19). Genes: hisB (SNA_09670, A0A0D7CSA2)
  D-erythro-1-(imidazol-4-yl)glycerol 3-phosphate = 3-(imidazol-4-yl)-2-oxopropyl phosphate + H2O [RHEA:11040]
Step 7 of 9: histidinol-phosphate transaminase (EC 2.6.1.9). Genes: hisC (SNA_09665, A0A0D7CQG1)
  L-histidinol phosphate + 2-oxoglutarate = 3-(imidazol-4-yl)-2-oxopropyl phosphate + L-glutamate [RHEA:23744]
Step 8 of 9: histidinol-phosphatase (EC 3.1.3.15). Genes: SNA_34315 (A0A0D7CD73)
  L-histidinol phosphate + H2O = L-histidinol + phosphate [RHEA:14465]
Step 9 of 9: histidinol dehydrogenase (EC 1.1.1.23). Genes: hisD (SNA_09660, A0A0D7CQZ5)
  L-histidinol + 2 NAD(+) + H2O = L-histidine + 2 NADH + 3 H(+) [RHEA:20641]

Pathway: L-histidine biosynthesis (amino-acid biosynthesis) in Streptomyces natalensis ATCC 27448.
